Organism: Arabidopsis thaliana
Source: PlantRegMap
Method: promoter scan with the factor's binding motif, no further support

Genes with the motif in their promoter (617):
ABC4, ABCE3, ABCG26, ABCI9, ACC2, ACT9, ACYB-2, AGL55, AGL56, AGL83, ALAAT2, AO1, APY1, ASHR2, AT1G01453, AT1G02040, AT1G02330, AT1G02540, AT1G02550, AT1G02575, AT1G03070, AT1G03660, AT1G04540, AT1G05240, AT1G05270,
AT1G05670, AT1G05700, AT1G06640, AT1G07070, AT1G07860, AT1G09400, AT1G09410, AT1G09820, AT1G09920, AT1G10790, AT1G11572, AT1G12850, AT1G12855, AT1G13310, AT1G13500, AT1G14315, AT1G14688, AT1G15680, AT1G17310, AT1G17430, AT1G17510, AT1G17910, AT1G17960, AT1G19040, AT1G20750,
AT1G20760, AT1G21470, AT1G21528, AT1G21529, AT1G21695, AT1G21990, AT1G22290, AT1G22680, AT1G23037, AT1G23240, AT1G23250, AT1G23510, AT1G23810, AT1G24062, AT1G24220, AT1G24250, AT1G24440, AT1G24570, AT1G26350, AT1G26390, AT1G26410, AT1G27260, AT1G27270, AT1G28610, AT1G29010,
AT1G29570, AT1G32030, AT1G32920, AT1G34795, AT1G34825, AT1G34830, AT1G34910, AT1G35242, AT1G35330, AT1G43010, AT1G44130, AT1G44920, AT1G47680, AT1G47690, AT1G47700, AT1G48700, AT1G48953, AT1G49140, AT1G49150, AT1G49900, AT1G50100, AT1G50870, AT1G51055, AT1G51120, AT1G51840,
AT1G51900, AT1G52990, AT1G53023, AT1G53030, AT1G53110, AT1G53366, AT1G53370, AT1G55365, AT1G56400, AT1G57565, AT1G57690, AT1G57720, AT1G58643, AT1G58936, AT1G59312, AT1G59950, AT1G60995, AT1G61360, AT1G61880, AT1G62170, AT1G62820, AT1G62935, AT1G64020, AT1G65120, AT1G65150,
AT1G65160, AT1G65170, AT1G65486, AT1G66780, AT1G66930, AT1G67020, AT1G69300, AT1G69325, AT1G72720, AT1G72760, AT1G72950, AT1G73066, AT1G73710, AT1G74410, AT1G75720, AT1G75870, AT1G77340, AT1G77350, AT1G77480, AT1G77550, AT1G77560, AT1G78420, AT1G80470, AT2G01560, AT2G02890,
AT2G03130, AT2G04050, AT2G05060, AT2G05420, AT2G07000, AT2G11620, AT2G14800, AT2G15130, AT2G15345, AT2G15670, AT2G16019, AT2G16020, AT2G17660, AT2G17670, AT2G18190, AT2G18196, AT2G18330, AT2G18670, AT2G19700, AT2G19890, AT2G20380, AT2G20760, AT2G21550, AT2G21640, AT2G21820,
AT2G21830, AT2G22200, AT2G22201, AT2G22360, AT2G23270, AT2G23390, AT2G23830, AT2G23890, AT2G24370, AT2G24420, AT2G26450, AT2G27320, AT2G27700, AT2G29220, AT2G29250, AT2G29300, AT2G29360, AT2G29820, AT2G29850, AT2G30550, AT2G30840, AT2G31335, AT2G31410, AT2G31460, AT2G32600,
AT2G33090, AT2G33300, AT2G33950, AT2G34030, AT2G35430, AT2G36261, AT2G36540, AT2G36860, AT2G37800, AT2G38150, AT2G40710, AT2G41445, AT2G41780, AT2G42450, AT2G42670, AT2G43880, AT2G47740, AT3G02280, AT3G02468, AT3G02590, AT3G03270, AT3G03730, AT3G04050, AT3G04200, AT3G05327,
AT3G05350, AT3G05950, AT3G06280, AT3G06780, AT3G08620, AT3G09020, AT3G09160, AT3G09330, AT3G09340, AT3G09405, AT3G09510, AT3G10350, AT3G10590, AT3G10986, AT3G11350, AT3G11380, AT3G11415, AT3G12190, AT3G12850, AT3G13500, AT3G14260, AT3G14520, AT3G14700, AT3G15040, AT3G15420,
AT3G15430, AT3G16851, AT3G16960, AT3G17626, AT3G17845, AT3G18120, AT3G18957, AT3G19508, AT3G20180, AT3G21338, AT3G21570, AT3G21781, AT3G21790, AT3G22080, AT3G22121, AT3G23350, AT3G23680, AT3G24000, AT3G24570, AT3G24580, AT3G24780, AT3G24850, AT3G25573, AT3G26130, AT3G27900,
AT3G28190, AT3G28230, AT3G28510, AT3G28570, AT3G28610, AT3G29830, AT3G32400, AT3G43580, AT3G44780, AT3G46901, AT3G47610, AT3G47670, AT3G49130, AT3G49840, AT3G50290, AT3G50674, AT3G50835, AT3G52260, AT3G52320, AT3G52350, AT3G53490, AT3G53970, AT3G53980, AT3G54130, AT3G55672,
AT3G55910, AT3G56360, AT3G56740, AT3G57970, AT3G58020, AT3G58877, AT3G58920, AT3G61035, AT3G63290, AT4G00040, AT4G00234, AT4G00780, AT4G01180, AT4G01640, AT4G02880, AT4G04690, AT4G08360, AT4G08730, AT4G08740, AT4G09970, AT4G10010, AT4G11770, AT4G12640, AT4G12731, AT4G13680,
AT4G13965, AT4G14815, AT4G16015, AT4G16095, AT4G17270, AT4G17713, AT4G17780, AT4G17990, AT4G18540, AT4G19580, AT4G19645, AT4G19820, AT4G22265, AT4G22310, AT4G22820, AT4G23580, AT4G25580, AT4G26170, AT4G26350, AT4G27050, AT4G27400, AT4G27980, AT4G28160, AT4G29560, AT4G30310,
AT4G31398, AT4G33070, AT4G33900, AT4G34360, AT4G35733, AT4G36680, AT4G36970, AT4G38552, AT4G38560, AT4G38780, AT4G38781, AT4G38790, AT4G39670, AT5G01075, AT5G03020, AT5G03180, AT5G03580, AT5G04267, AT5G06890, AT5G06930, AT5G06970, AT5G09620, AT5G09770, AT5G10190, AT5G11130,
AT5G12070, AT5G13210, AT5G14110, AT5G14495, AT5G14710, AT5G15390, AT5G15853, AT5G16285, AT5G16286, AT5G17970, AT5G18490, AT5G20310, AT5G21080, AT5G24000, AT5G24040, AT5G24050, AT5G24100, AT5G24570, AT5G24640, AT5G25430, AT5G27010, AT5G27020, AT5G27310, AT5G28190, AT5G28520,
AT5G31412, AT5G32597, AT5G33399, AT5G35631, AT5G35640, AT5G35690, AT5G37140, AT5G37160, AT5G37420, AT5G38240, AT5G38930, AT5G38940, AT5G38960, AT5G39460, AT5G41740, AT5G41780, AT5G42053, AT5G42150, AT5G42290, AT5G42410, AT5G42670, AT5G43390, AT5G44065, AT5G44300, AT5G44390,
AT5G44960, AT5G44990, AT5G46530, AT5G47290, AT5G47300, AT5G48710, AT5G49640, AT5G50230, AT5G51360, AT5G51530, AT5G52490, AT5G52880, AT5G53230, AT5G53490, AT5G53592, AT5G53680, AT5G53960, AT5G54100, AT5G54420, AT5G55150, AT5G55210, AT5G56370, AT5G57080, AT5G57570, AT5G57760,
AT5G59930, AT5G59960, AT5G61110, AT5G62840, AT5G63690, AT5G64230, AT5G64541, AT5G66052, AT5G67200, AT5G67640, AT5MAT, ATA27, ATCSLA15, ATL8, ATS1, BGLU5, BIN4, BZIP49, bZIP75, CA2, CCR3, CDPK6, CEN2, CER1, CLE40,
COL1, CPK18, CPK27, CPK5, CPL5, CPT, CRK18, CSLB01, CSLB02, CXIP1, CYCA3;3, CYP81D8, CYP86C2, CYP96A14P, DBR1, DEG3, DFO, DOF4.7, DPE1, DWF5, EC1.2, EDA12, EMB1895, EMB2785, ERD1,
ERO1, FBD1, FHY1, FLA2, FUT10, GAD5, GAE2, GATB, GAUT2, GC2, GH9B5, GLP4, GLY1, GRF8, GSL09, GSTF12, HEMA2, HEMA3, HTA10, IGMT1, ILL5, INV-E, iPGAM1, IRX14, KPL,
LCBK1, LOH1, LUL2, MAP1D, MBF1A, MES15, MGE1, MIR842, MOB1-like, MOL1, MPK14, MYB16, MYB86, MYR2, NAC011, NAC049, NAC071, NDA1, NDB2, NDB3, NDF5, NDP1, NET1B, NFS1, NUDT24,
OCT5, OPT3, ORC1B, PAD2, PERK4, PEX22, PHB5, PHB7, PHYB, PIMT2, PKT4, PLA2A, PLAT1, PMH1, PP2-B5, PP2-B8, PPD5, PRA1.A3, PRK5, PRMT10, PRT1, PUM21, PUM22, PYR6, RGP3,
RHD1, RLP36, RLP47, ROC4, ROPGEF9, RPL12-B, RR20, SAC52, SAMDC, SCAMP5, SCRL1, SFH12, SHY2, SK10, sks10, SLD5, ST4C, SUC9, TAF11b, TAPX, TBL34, TET13, TET2, TIM, TIM50,
TOC75-I, Toc90, TPX2, TRFL2, U6-29, UBC29, UBP14, UGT73C6, VDD, WRKY23, WRKY51, WRKY8, XCP2, XTH17, ZCF37, ZIP4, ZR3

Regulon: NAC045 targets
Transcription factor gene: AT3G03200
Family: NAC
Product: NAC domain containing protein 45
